Organism: Clostridium butyricum E4 str. BoNT E BL5262. Proteins placed by automatic annotation (unreviewed entries).

Sub-pathway: D-ribose 5-phosphate from beta-D-ribopyranose
Step 1 of 2: D-ribose pyranase (EC 5.4.99.62). Genes: rbsD (CLP_0659, C4IBY5)
  beta-D-ribopyranose = beta-D-ribofuranose [RHEA:25432]
Step 2 of 2: ribokinase (EC 2.7.1.15). Genes: rbsK (CLP_0658, C4IBY4)
  D-ribose + ATP = D-ribose 5-phosphate + ADP + H(+) [RHEA:13697]

Pathway: D-ribose degradation (carbohydrate metabolism) in Clostridium butyricum E4 str. BoNT E BL5262.
